Organism: Haloferax sulfurifontis ATCC BAA-897. Proteins placed by automatic annotation (unreviewed entries).

Sub-pathway: 2-hydroxy-3-oxobutyl phosphate from D-ribulose 5-phosphate
Step 1 of 1: 3,4-dihydroxy-2-butanone-4-phosphate synthase (EC 4.1.99.12). Genes: C441_10316 (M0I8Y3)
  D-ribulose 5-phosphate = (2S)-2-hydroxy-3-oxobutyl phosphate + formate + H(+) [RHEA:18457]

Sub-pathway: riboflavin from 2-hydroxy-3-oxobutyl phosphate and 5-amino-6-(D-ribitylamino)uracil
Step 1 of 2: 6,7-dimethyl-8-ribityllumazine synthase (EC 2.5.1.78). Genes: ribH (C441_08856, M0IDV3)
  (2S)-2-hydroxy-3-oxobutyl phosphate + 5-amino-6-(D-ribitylamino)uracil = 6,7-dimethyl-8-(1-D-ribityl)lumazine + phosphate + 2 H2O + H(+) [RHEA:26152]

Not placed at a step:
Member: 2,5-diamino-6-(ribosylamino)-4(3H)-pyrimidinone 5'-phosphate reductase (EC 1.1.1.302). Genes: C441_03777 (M0IME8)
  2,5-diamino-6-(1-D-ribitylamino)pyrimidin-4(3H)-one 5'-phosphate + NAD(+) = 2,5-diamino-6-(1-D-ribosylamino)pyrimidin-4(3H)-one 5'-phosphate + NADH + H(+) [RHEA:27274]
  2,5-diamino-6-(1-D-ribitylamino)pyrimidin-4(3H)-one 5'-phosphate + NADP(+) = 2,5-diamino-6-(1-D-ribosylamino)pyrimidin-4(3H)-one 5'-phosphate + NADPH + H(+) [RHEA:27278]

Pathway: riboflavin biosynthesis (cofactor biosynthesis) in Haloferax sulfurifontis ATCC BAA-897.
